# Bacterial chemotaxis - Marinobacter nanhaiticus
KEGG pathway mnk02030
Organism: Marinobacter nanhaiticus (Prokaryotes > Bacteria > other Gammaproteobacteria > Marinobacter)
Genes are placed on KEGG's reference pathway by orthology. The organism may not use every step.
Only part of this genome's gene assignments is listed here.
Class: Cellular Processes > Cell motility

Chemotaxis is the process by which cells sense chemical gradients in their environment and then move towards more favorable conditions. In chemotaxis, events at the receptors control autophosphorylation of the CheA histidine kinase, and the phosphohistidine is the substrate for the response regulator CheY, which catalyzes the transfer of the phosphoryl group to a conserved aspartate. The resulting CheY-P can interact with the switch mechanism in the motor. This interaction causes a change in behavior, such as in direction or speed of rotation of flagella.

## Interactions and regulation (reference wiring, genes placed by orthology)
Key: -> activation, -| inhibition, => induced expression, =| repressed expression, --- binding, -+- dissociation, ..> indirect effect, -/- lost interaction, ... state change.
RE428_29700 [cheA] -> RE428_29690 [cheB] (phosphorylation)
RE428_29690 [cheB] -> RE428_01030 [mcp] (demethylation, inhibition)
RE428_01030 [mcp] -> RE428_29700 [cheA]
cheD -> RE428_01030 [mcp]
the complex of fliN + fliM + fliG ..> pomA_1 group (pomA_1, pomA_2, motA, RE428_29680 [motA])
Maltose -> malE_1/malE_2

## Genes
fliG (RE428_29950): flagellar motor switch protein FliG [K02410]
fliM (RE428_29860): flagellar motor switch protein FliM [K02416]
fliN (RE428_29850): flagellar motor switch protein FliN [K02417]
pomA_1 (RE428_00200): chemotaxis protein MotA [K02556]
pomA_2 (RE428_08980): chemotaxis protein MotA [K02556]
motA (RE428_16800): chemotaxis protein MotA [K02556]
RE428_29680: chemotaxis protein MotA [K02556]
RE428_01030: methyl-accepting chemotaxis protein [K03406]
RE428_29700: chemotaxis protein CheA [K03407; EC 2.7.13.3]
cheD (RE428_01060): chemotaxis protein CheD [K03411; EC 3.5.1.44]
RE428_29690: chemotaxis response regulator protein-glutamate methylesterase [K03412; EC 3.1.1.61, 3.5.1.44]
malE_1 (RE428_20710): maltose/maltodextrin transport system substrate-binding protein [K10108]
malE_2 (RE428_38290): maltose/maltodextrin transport system substrate-binding protein [K10108]
